One subsystem of EMBL GEMs Nocardia higoensis NBRC 100133, a genome-scale metabolic model of Nocardia higoensis NBRC 100133: 4 reactions and 8 genes.
The model file names no subsystems; reactions are grouped by the subsystem or pathway that their identifiers have in BiGG, VMH, KEGG or MetaCyc, so a group may be only a fragment of its pathway.

1. Gamma-hydroxybutyrate dehydrogenase (NADPH), EC 1.1.1.-, 1.1.1.
   H+ + NADPH + Succinic semialdehyde ⇌ Gamma-hydroxybutyrate + NADP+  (cytosol)
   Genes: WP_040798688.1

2. Isobutyryl-CoA mutase, EC 5.4.99.13
   Butanoyl-CoA ⇌ Isobutyryl-CoA  (cytosol)
   Genes: WP_040801473.1 and WP_040801475.1

3. 3-oxoacid CoA-transferase (Succinyl-CoA: acetoacetate), EC 2.8.3.5
   Acetoacetate + Succinyl-CoA → Acetoacetyl-CoA + Succinate  (cytosol)
   Genes: WP_040800614.1 or (WP_040795770.1 and WP_040795771.1)

4. Pyruvate,phosphate dikinase., EC 2.7.9.1
   ATP + Phosphate + Pyruvate → AMP + H+ + Phosphoenolpyruvate + Diphosphate  (cytosol)
   Genes: WP_051027359.1 or WP_051027822.1

Genes: WP_040798688.1, WP_040801473.1, WP_040801475.1, WP_040800614.1, WP_040795770.1, WP_040795771.1, WP_051027359.1, WP_051027822.1

Subsystem: Central Metabolism